Chlorella Ohadii GEM (fayazsoleymani/c_ohadii_GEM): nicotine degradation I (pyridine pathway)
Organism: Chlorella ohadii
3 reactions and 5 genes.
The model file names no subsystems; reactions are grouped by the subsystem or pathway that their identifiers have in BiGG, VMH, KEGG or MetaCyc, so a group may be only a fragment of its pathway.

- 2-oxoglutaramate [cytoplasm] + H2O [cytoplasm] => pmet_RXN-13072 [0]. 2-oxoglutaramate amidase;2-oxoglutaramate omega-amidase;2-ketoglutaramate amidase (EC 3.5.1.3, 3.5.1.111), encoded by KAI7838506.1 or KAI7836621.1. KEGG R00269.
- 2-oxoglutarate [mitochondrion] + GABA [mitochondrion] + 7.63583e-05 prot_KAI7844818.1 [0] => L-glutamate [mitochondrion] + succinate semialdehyde [mitochondrion]. 4-aminobutyrate transaminase;gamma-aminobutyrate transaminase;4-aminobutyrate aminotransferase (EC 2.6.1.19), encoded by KAI7841462.1. KEGG R01648. Closed in the default model.
- H2O [mitochondrion] + NADP+ [mitochondrion] + succinate semialdehyde [mitochondrion] => pmet_SUCCSEMIALDDEHYDROG-RXN [0]. succinate semialdehyde dehydrogenase;succinate-semialdehyde dehydrogenase;succinate-semialdehyde dehydrogenase (NADP+);succinate semialdehyde dehydrogenase (NADP+) (EC 1.2.1.79), encoded by KAI7841070.1 or KAI7843680.1. KEGG R00714.